EMBL GEMs Oerskovia turbata NRRL B 8019: TCA cycle
Organism: Oerskovia turbata NRRL B 8019
3 reactions and 6 genes.
The model file names no subsystems; reactions are grouped by the subsystem or pathway that their identifiers have in BiGG, VMH, KEGG or MetaCyc, so a group may be only a fragment of its pathway.

- ATP + Bicarbonate + Pyruvate -> ADP + H+ + Oxaloacetate + Phosphate in the cytosol. Pyruvate carboxylase (EC 6.4.1.1), encoded by WP_030151343.1 or WP_030152514.1.
- NAD+ + Dihydrolipoamide -> H+ + NADH + Lipoamide in the cytosol. Pyruvate dehydrogenase (dihydrolipoamide dehydrogenase) reversible (EC 1.8.1.4), encoded by WP_030150824.1 or WP_030153508.1 or (WP_030150880.1 and WP_030151493.1).
- 2-Oxoglutarate + H+ + Lipoamide <-> CO2 + S Succinyldihydrolipoamide in the cytosol. Oxoglutarate dehydrogenase (lipoamide) (EC 1.2.4.2), no gene assigned.